Organism: Ananas comosus
Source: MapMan bin assignment (PLAZA 5.0)

Plasmodesmal protein (6):
- Aco016276
- LOC109704016 (cysteine-rich repeat secretory protein 3-like)
- Aco001037
- LOC109710941 (cysteine-rich repeat secretory protein 12-like)
- LOC109711361 (cysteine-rich repeat secretory protein 60)
- Aco029732

MapMan bin: External stimuli response > virus > virus movement
Identifier: 26.11.1
Parent bin: External stimuli response > virus
Child terms with annotated genes: External stimuli response > virus > virus movement > plasmodesmal protein (PDLP) (6)
